Molybdopterin biosynthesis in Stutzerimonas nosocomialis

Class: Cofactor biosynthesis. Proteins placed by automatic annotation (unreviewed entries).

Member: molybdopterin synthase (EC 2.8.1.12). Genes: DN820_01110 (A0A5R9QJJ5)
  2 [molybdopterin-synthase sulfur-carrier protein]-C-terminal-Gly-aminoethanethioate + cyclic pyranopterin phosphate + H2O = molybdopterin + 2 [molybdopterin-synthase sulfur-carrier protein]-C-terminal Gly-Gly + 2 H(+) [RHEA:26333]
Member: molybdopterin molybdotransferase (EC 2.10.1.1). Genes: DN820_04175 (A0A5R9QHG3)
  adenylyl-molybdopterin + molybdate = Mo-molybdopterin + AMP + H(+) [RHEA:35047]
Member: GTP 3',8-cyclase (EC 4.1.99.22). Genes: moaA (DN820_19625, A0A5R9QAJ6), moaA (DN820_04350, A0A5R9QHW4)
  GTP + AH2 + S-adenosyl-L-methionine = (8S)-3',8-cyclo-7,8-dihydroguanosine 5'-triphosphate + 5'-deoxyadenosine + L-methionine + A + H(+) [RHEA:49576]
Member: cyclic pyranopterin monophosphate synthase (EC 4.6.1.17). Genes: moaC (DN820_01100, A0A5R9QKM6)
  (8S)-3',8-cyclo-7,8-dihydroguanosine 5'-triphosphate = cyclic pyranopterin phosphate + diphosphate [RHEA:49580]
Other members. Genes: moaB (DN820_04180, A0A5R9QI84)
